Phenylalanine metabolism - Aeromicrobium duanguangcaii
KEGG pathway adb00360
Organism: Aeromicrobium duanguangcaii (Prokaryotes > Bacteria > Actinomycetota > Aeromicrobium)
The steps and any description are KEGG's general ones. This genome's genes are matched to them by orthology.
Only part of this genome's gene assignments is listed here.
Class: Metabolism > Amino acid metabolism

Reactions
* 5-Carboxy-2-pentenoyl-CoA => (3S)-3-Hydroxyadipyl-CoA. 5-Carboxy-2-pentenoyl-CoA + H2O <=> (3S)-3-Hydroxyadipyl-CoA (R06942, EC 4.2.1.17). Catalysed by enoyl-CoA hydratase: NP095_10490.
* Phenylpyruvate <=> L-Phenylalanine. L-Phenylalanine + 2-Oxoglutarate <=> Phenylpyruvate + L-Glutamate (R00694, EC 2.6.1.9). Catalysed by histidinol-phosphate aminotransferase: NP095_06120, NP095_14215.
* Phenylpyruvate => 2-Hydroxyphenylacetate. Phenylpyruvate + Oxygen <=> 2-Hydroxyphenylacetate + CO2 (R01372, EC 1.13.11.27). Catalysed by 4-hydroxyphenylpyruvate dioxygenase: hppD (NP095_09635).
* 2-Phenylacetamide => Phenylacetic acid. 2-Phenylacetamide + H2O <=> Phenylacetic acid + Ammonia (R02540, EC 3.5.1.4). Catalysed by amidase: NP095_13975, NP095_14885.
* L-Phenylalanine => 2-Phenylacetamide. L-Phenylalanine + Oxygen <=> 2-Phenylacetamide + CO2 (R00698, EC 1.11.1.21). Catalysed by catalase-peroxidase: katG (NP095_04060).
